Valine, leucine and isoleucine degradation in Flavobacterium cauense R2A 7
Subsystem of EMBL GEMs Flavobacterium cauense R2A 7, a genome-scale metabolic model of Flavobacterium cauense R2A 7. It holds 4 reactions and 2 genes.
The model file names no subsystems; reactions are grouped by the subsystem or pathway that their identifiers have in BiGG, VMH, KEGG or MetaCyc, so a group may be only a fragment of its pathway.

1. 3-hydroxyacyl-CoA dehydratase (3-hydroxyisobutyryl-CoA) (mitochondria) (ECOAH12), EC 4.2.1.17
   H2O + 2-Methylprop-2-enoyl-CoA => (S)-3-Hydroxyisobutyryl-CoA  (cytosol)

2. 2 Methylprop 2 enoyl CoA  2 Methylbut 2 enoyl CoA (ECOAH9ir), EC 4.2.1.17
   H2O + Trans-2-Methylbut-2-enoyl-CoA <=> (S)-3-Hydroxy-2-methylbutyryl-CoA  (cytosol)

3. 3 hydroxyacyl CoA dehydrogenase  2 Methylacetoacetyl CoA (HACD9), EC 1.1.1.35
   NAD+ + (S)-3-Hydroxy-2-methylbutyryl-CoA <=> H+ + NADH + 2-Methyl-3-acetoacetyl-CoA  (cytosol)
   Genes: WP_023571709.1

4. 2-Methylacetyl-CoA thiolase (MACCOAT), EC 2.3.1.9
   CoA + 2-Methyl-3-acetoacetyl-CoA => Acetyl-CoA + Propanoyl-CoA  (cytosol)
   Genes: WP_035118444.1